Pyridoxal 5'-phosphate biosynthesis in Meiothermus ruber DSM 1279

Class: Cofactor biosynthesis. Proteins placed by automatic annotation (unreviewed entries).

Member: pyridoxal 5'-phosphate synthase (glutamine hydrolyzing) (EC 4.3.3.6). Genes: pdxS (Mrub_1545, D3PS74)
  aldehydo-D-ribose 5-phosphate + D-glyceraldehyde 3-phosphate + L-glutamine = pyridoxal 5'-phosphate + L-glutamate + phosphate + 3 H2O + H(+) [RHEA:31507]
Member: pyridoxal 5'-phosphate synthase (glutamine hydrolyzing) (EC 4.3.3.6); glutaminase (EC 3.5.1.2). Genes: pdxT (Mrub_1547, D3PS76)
  aldehydo-D-ribose 5-phosphate + D-glyceraldehyde 3-phosphate + L-glutamine = pyridoxal 5'-phosphate + L-glutamate + phosphate + 3 H2O + H(+) [RHEA:31507]
  L-glutamine + H2O = L-glutamate + NH4(+) [RHEA:15889]
